L-leucine biosynthesis in Tenacibaculum todarodis

Class: Amino-acid biosynthesis. Proteins placed by automatic annotation (unreviewed entries).

Sub-pathway: L-leucine from 3-methyl-2-oxobutanoate
Step 2 of 4: 3-isopropylmalate dehydratase (EC 4.2.1.33). Genes: leuC (LPB136_11400, A0A1L3JLD9), leuD (LPB136_11405, A0A1L3JMX2)
  (2R,3S)-3-isopropylmalate = (2S)-2-isopropylmalate [RHEA:32287]
Step 3 of 4: 3-isopropylmalate dehydrogenase (EC 1.1.1.85). Genes: leuB (LPB136_11410, A0A1L3JLF5)
  (2R,3S)-3-isopropylmalate + NAD(+) = 4-methyl-2-oxopentanoate + CO2 + NADH [RHEA:32271]
Step 4 of 4: branched-chain-amino-acid transaminase (EC 2.6.1.42). Genes: LPB136_08145 (A0A1L3JJQ5)
  L-valine + 2-oxoglutarate = 3-methyl-2-oxobutanoate + L-glutamate [RHEA:24813]
  L-isoleucine + 2-oxoglutarate = (S)-3-methyl-2-oxopentanoate + L-glutamate [RHEA:24801]
  L-leucine + 2-oxoglutarate = 4-methyl-2-oxopentanoate + L-glutamate [RHEA:18321]
